Urate degradation in Meyerozyma guilliermondii ATCC 6260

Class: Purine metabolism. Proteins placed by automatic annotation (unreviewed entries).

Sub-pathway: (S)-allantoin from urate
Step 1 of 3: factor independent urate hydroxylase (EC 1.7.3.3). Genes: PGUG_02092 (A5DFP1)
  urate + O2 + H2O = 5-hydroxyisourate + H2O2 [RHEA:21368]
